Primary bile acid biosynthesis - Aquila chrysaetos chrysaetos (golden eagle)
KEGG pathway achc00120
Organism: Aquila chrysaetos chrysaetos (golden eagle) (Eukaryotes > Animals > Birds > Accipitriformes)
Derived from the reference map by orthology, which does not show that the pathway is active here.
Class: Metabolism > Lipid metabolism

[beta-Oxidation, peroxisome, tri/dihydroxycholestanoyl-CoA => choloyl/chenodeoxycholoyl-CoA (module M00862, complete in this genome)]
1) (25S)-3alpha,7alpha,12alpha-Trihydroxy-5beta-cholestan-26-oyl-CoA => (24E)-3alpha,7alpha,12alpha-Trihydroxy-5beta-cholest-24-enoyl-CoA. (25S)-3alpha,7alpha,12alpha-Trihydroxy-5beta-cholestan-26-oyl-CoA + Acceptor <=> (24E)-3alpha,7alpha,12alpha-Trihydroxy-5beta-cholest-24-enoyl-CoA + Reduced acceptor (R08735, EC 1.17.99.3). Catalysed by 3alpha,7alpha,12alpha-trihydroxy-5beta-cholestanoyl-CoA 24-hydroxylase: ACOX2 (115353747).
2) (24E)-3alpha,7alpha,12alpha-Trihydroxy-5beta-cholest-24-enoyl-CoA => (24R,25R)-3alpha,7alpha,12alpha,24-Tetrahydroxy-5beta-cholestanoyl-CoA. (24R,25R)-3alpha,7alpha,12alpha,24-Tetrahydroxy-5beta-cholestanoyl-CoA <=> (24E)-3alpha,7alpha,12alpha-Trihydroxy-5beta-cholest-24-enoyl-CoA + H2O (R04813, EC 4.2.1.107). Catalysed by (3R)-3-hydroxyacyl-CoA dehydrogenase / 3a,7a,12a-trihydroxy-5b-cholest-24-enoyl-CoA hydratase / enoyl-CoA hydratase 2: HSD17B4 (115336530).
3) (24R,25R)-3alpha,7alpha,12alpha,24-Tetrahydroxy-5beta-cholestanoyl-CoA => 3alpha,7alpha,12alpha-Trihydroxy-5beta-24-oxocholestanoyl-CoA. (24R,25R)-3alpha,7alpha,12alpha,24-Tetrahydroxy-5beta-cholestanoyl-CoA + NAD+ <=> 3alpha,7alpha,12alpha-Trihydroxy-5beta-24-oxocholestanoyl-CoA + NADH + H+ (R04812, EC 1.1.1.-). Catalysed by (3R)-3-hydroxyacyl-CoA dehydrogenase / 3a,7a,12a-trihydroxy-5b-cholest-24-enoyl-CoA hydratase / enoyl-CoA hydratase 2: HSD17B4.
4) 3alpha,7alpha,12alpha-Trihydroxy-5beta-24-oxocholestanoyl-CoA => Choloyl-CoA. Propanoyl-CoA + Choloyl-CoA <=> CoA + 3alpha,7alpha,12alpha-Trihydroxy-5beta-24-oxocholestanoyl-CoA (R03719, EC 2.3.1.176). Catalysed by sterol carrier protein 2: SCP2 (115348992).
5) New starting compound: (25S)-3alpha,7alpha-Dihydroxy-5beta-cholestanoyl-CoA => (24E)-3alpha,7alpha-Dihydroxy-5beta-cholest-24-enoyl-CoA. (25S)-3alpha,7alpha-Dihydroxy-5beta-cholestanoyl-CoA + Acceptor <=> (24E)-3alpha,7alpha-Dihydroxy-5beta-cholest-24-enoyl-CoA + Reduced acceptor (R08740, EC 1.17.99.3). Catalysed by 3alpha,7alpha,12alpha-trihydroxy-5beta-cholestanoyl-CoA 24-hydroxylase: ACOX2.
6) (24E)-3alpha,7alpha-Dihydroxy-5beta-cholest-24-enoyl-CoA => (24R,25R)-3alpha,7alpha,24-Trihydroxy-5beta-cholestanoyl-CoA. (24E)-3alpha,7alpha-Dihydroxy-5beta-cholest-24-enoyl-CoA + H2O <=> (24R,25R)-3alpha,7alpha,24-Trihydroxy-5beta-cholestanoyl-CoA (R04809, EC 4.2.1.107). Catalysed by (3R)-3-hydroxyacyl-CoA dehydrogenase / 3a,7a,12a-trihydroxy-5b-cholest-24-enoyl-CoA hydratase / enoyl-CoA hydratase 2: HSD17B4.
7) (24R,25R)-3alpha,7alpha,24-Trihydroxy-5beta-cholestanoyl-CoA => 3alpha,7alpha-Dihydroxy-5beta-24-oxocholestanoyl-CoA. (24R,25R)-3alpha,7alpha,24-Trihydroxy-5beta-cholestanoyl-CoA + NAD+ <=> 3alpha,7alpha-Dihydroxy-5beta-24-oxocholestanoyl-CoA + NADH + H+ (R04810, EC 1.1.1.-). Catalysed by (3R)-3-hydroxyacyl-CoA dehydrogenase / 3a,7a,12a-trihydroxy-5b-cholest-24-enoyl-CoA hydratase / enoyl-CoA hydratase 2: HSD17B4.
8) 3alpha,7alpha-Dihydroxy-5beta-24-oxocholestanoyl-CoA => Chenodeoxycholoyl-CoA. Propanoyl-CoA + Chenodeoxycholoyl-CoA <=> CoA + 3alpha,7alpha-Dihydroxy-5beta-24-oxocholestanoyl-CoA (R04811, EC 2.3.1.176). Catalysed by sterol carrier protein 2: SCP2.

[Bile acid biosynthesis, cholesterol => cholate/chenodeoxycholate (module M00104, partly present)]
1) Cholesterol => 7alpha-Hydroxycholesterol. Cholesterol + Oxygen + [Reduced NADPH---hemoprotein reductase] <=> 7alpha-Hydroxycholesterol + [Oxidized NADPH---hemoprotein reductase] + H2O (R01463, EC 1.14.14.23). Catalysed by cholesterol 7alpha-monooxygenase: 115340134.
2) 7alpha-Hydroxycholesterol => 7alpha-Hydroxycholest-4-en-3-one. Reaction R04263. No gene is listed for this step.
3) 7alpha-Hydroxycholest-4-en-3-one => 4-Cholesten-7alpha,12alpha-diol-3-one. 7alpha-Hydroxycholest-4-en-3-one + [Reduced NADPH---hemoprotein reductase] + Oxygen <=> 4-Cholesten-7alpha,12alpha-diol-3-one + [Oxidized NADPH---hemoprotein reductase] + H2O (R04826, EC 1.14.14.139). Catalysed by sterol 12-alpha-hydroxylase: 115338885.
4) 4-Cholesten-7alpha,12alpha-diol-3-one => 7alpha,12alpha-Dihydroxy-5beta-cholestan-3-one. 7alpha,12alpha-Dihydroxy-5beta-cholestan-3-one + NADP+ <=> 4-Cholesten-7alpha,12alpha-diol-3-one + NADPH + H+ (R04823, EC 1.3.1.3). Catalysed by 3-oxo-5-beta-steroid 4-dehydrogenase: AKR1D1 (115352443).
5) 7alpha,12alpha-Dihydroxy-5beta-cholestan-3-one => 3alpha,7alpha,12alpha-Trihydroxy-5beta-cholestane. Reaction R04824 or R04825. No gene is listed for this step.
6) 3alpha,7alpha,12alpha-Trihydroxy-5beta-cholestane => 3alpha,7alpha,12alpha,26-Tetrahydroxy-5beta-cholestane. 3alpha,7alpha,12alpha-Trihydroxy-5beta-cholestane + Oxygen + 2 H+ + 2 Reduced adrenal ferredoxin <=> 3alpha,7alpha,12alpha,26-Tetrahydroxy-5beta-cholestane + H2O + 2 Oxidized adrenal ferredoxin (R04807, EC 1.14.15.15). Catalysed by cholestanetriol 26-monooxygenase: 115342636.
7) 3alpha,7alpha,12alpha,26-Tetrahydroxy-5beta-cholestane <=> 3alpha,7alpha,12alpha-Trihydroxy-5beta-cholestan-26-al (R08759, EC 1.14.15.15). Catalysed by cholestanetriol 26-monooxygenase: 115342636.
8) 3alpha,7alpha,12alpha-Trihydroxy-5beta-cholestan-26-al => 3alpha,7alpha,12alpha-Trihydroxy-5beta-cholestanoate. 3alpha,7alpha,12alpha-Trihydroxy-5beta-cholestan-26-al + Oxygen + 2 H+ + 2 Reduced adrenal ferredoxin <=> 3alpha,7alpha,12alpha-Trihydroxy-5beta-cholestanoate + H2O + 2 Oxidized adrenal ferredoxin (R08761, EC 1.14.15.15). Catalysed by cholestanetriol 26-monooxygenase: 115342636.
9) 3alpha,7alpha,12alpha-Trihydroxy-5beta-cholestanoate => (25R)-3alpha,7alpha,12alpha-Trihydroxy-5beta-cholestan-26-oyl-CoA. Reaction R08733. No gene is listed for this step.
10) (25R)-3alpha,7alpha,12alpha-Trihydroxy-5beta-cholestan-26-oyl-CoA <=> (25S)-3alpha,7alpha,12alpha-Trihydroxy-5beta-cholestan-26-oyl-CoA (R08734, EC 5.1.99.4). Catalysed by alpha-methylacyl-CoA racemase: AMACR (115336805).
11) (25S)-3alpha,7alpha,12alpha-Trihydroxy-5beta-cholestan-26-oyl-CoA => (24E)-3alpha,7alpha,12alpha-Trihydroxy-5beta-cholest-24-enoyl-CoA. Reaction R08735 (ACOX2), as in step 1 of module M00862.
12) (24E)-3alpha,7alpha,12alpha-Trihydroxy-5beta-cholest-24-enoyl-CoA => (24R,25R)-3alpha,7alpha,12alpha,24-Tetrahydroxy-5beta-cholestanoyl-CoA. Reaction R04813 (HSD17B4), as in step 2 of module M00862.
13) (24R,25R)-3alpha,7alpha,12alpha,24-Tetrahydroxy-5beta-cholestanoyl-CoA => 3alpha,7alpha,12alpha-Trihydroxy-5beta-24-oxocholestanoyl-CoA. Reaction R04812 (HSD17B4), as in step 3 of module M00862.
14) 3alpha,7alpha,12alpha-Trihydroxy-5beta-24-oxocholestanoyl-CoA => Choloyl-CoA. Reaction R03719 (SCP2), as in step 4 of module M00862.
15) Choloyl-CoA => Cholic acid. Choloyl-CoA + H2O <=> Cholic acid + CoA (R07296, EC 3.1.2.27). Catalysed by bile acid-CoA:amino acid N-acyltransferase: 115352108; acyl-CoA thioesterase 8: ACOT8 (115339650).
16) From the product of step 2: 7alpha-Hydroxycholest-4-en-3-one => 7alpha-Hydroxy-5beta-cholestan-3-one. 7alpha-Hydroxy-5beta-cholestan-3-one + NADP+ <=> 7alpha-Hydroxycholest-4-en-3-one + NADPH + H+ (R04817, EC 1.3.1.3). Catalysed by 3-oxo-5-beta-steroid 4-dehydrogenase: AKR1D1.
17) 7alpha-Hydroxy-5beta-cholestan-3-one => 3alpha,7alpha-Dihydroxy-5beta-cholestane. Reaction R04818 or R04819. No gene is listed for this step.
18) 3alpha,7alpha-Dihydroxy-5beta-cholestane => 3alpha,7alpha,26-Trihydroxy-5beta-cholestane. 3alpha,7alpha-Dihydroxy-5beta-cholestane + Oxygen + 2 H+ + 2 Reduced adrenal ferredoxin <=> 3alpha,7alpha,26-Trihydroxy-5beta-cholestane + H2O + 2 Oxidized adrenal ferredoxin (R04806, EC 1.14.15.15). Catalysed by cholestanetriol 26-monooxygenase: 115342636.
19) 3alpha,7alpha,26-Trihydroxy-5beta-cholestane <=> 3alpha,7alpha-Dihydroxy-5beta-cholestan-26-al (R08758, EC 1.14.15.15). Catalysed by cholestanetriol 26-monooxygenase: 115342636.
20) 3alpha,7alpha-Dihydroxy-5beta-cholestan-26-al => 3alpha,7alpha-Dihydroxy-5beta-cholestanate. 3alpha,7alpha-Dihydroxy-5beta-cholestan-26-al + Oxygen + 2 H+ + 2 Reduced adrenal ferredoxin <=> 3alpha,7alpha-Dihydroxy-5beta-cholestanate + H2O + 2 Oxidized adrenal ferredoxin (R08760, EC 1.14.15.15). Catalysed by cholestanetriol 26-monooxygenase: 115342636.
21) 3alpha,7alpha-Dihydroxy-5beta-cholestanate => (25R)-3alpha,7alpha-Dihydroxy-5beta-cholestanoyl-CoA. Reaction R08738. No gene is listed for this step.
22) (25R)-3alpha,7alpha-Dihydroxy-5beta-cholestanoyl-CoA <=> (25S)-3alpha,7alpha-Dihydroxy-5beta-cholestanoyl-CoA (R08739, EC 5.1.99.4). Catalysed by alpha-methylacyl-CoA racemase: AMACR.
23) (25S)-3alpha,7alpha-Dihydroxy-5beta-cholestanoyl-CoA => (24E)-3alpha,7alpha-Dihydroxy-5beta-cholest-24-enoyl-CoA. Reaction R08740 (ACOX2), as in step 5 of module M00862.
24) (24E)-3alpha,7alpha-Dihydroxy-5beta-cholest-24-enoyl-CoA => (24R,25R)-3alpha,7alpha,24-Trihydroxy-5beta-cholestanoyl-CoA. Reaction R04809 (HSD17B4), as in step 6 of module M00862.
25) (24R,25R)-3alpha,7alpha,24-Trihydroxy-5beta-cholestanoyl-CoA => 3alpha,7alpha-Dihydroxy-5beta-24-oxocholestanoyl-CoA. Reaction R04810 (HSD17B4), as in step 7 of module M00862.
26) 3alpha,7alpha-Dihydroxy-5beta-24-oxocholestanoyl-CoA => Chenodeoxycholoyl-CoA. Reaction R04811 (SCP2), as in step 8 of module M00862.
27) Chenodeoxycholoyl-CoA => Chenodeoxycholate. Chenodeoxycholate + CoA <=> Chenodeoxycholoyl-CoA + H2O (R03974, EC 3.1.2.27). Catalysed by bile acid-CoA:amino acid N-acyltransferase: 115352108; acyl-CoA thioesterase 8: ACOT8.

[Conjugated bile acid biosynthesis, cholate => taurocholate/glycocholate (module M00106, partly present)]
1) Cholic acid => Choloyl-CoA. Reaction R02794. No gene is listed for this step.
2) Choloyl-CoA => Taurocholate. Choloyl-CoA + Taurine <=> CoA + Taurocholate (R03720, EC 2.3.1.65). Catalysed by bile acid-CoA:amino acid N-acyltransferase: 115352108.
3) From the product of step 1: Choloyl-CoA => Glycocholate. Choloyl-CoA + Glycine <=> CoA + Glycocholate (R03718, EC 2.3.1.65). Catalysed by bile acid-CoA:amino acid N-acyltransferase: 115352108.

[Further reactions]
- Cholesterol => Cerebrosterol. Cholesterol + [Reduced NADPH---hemoprotein reductase] + Oxygen <=> Cerebrosterol + [Oxidized NADPH---hemoprotein reductase] + H2O (R07207, EC 1.14.14.25). Catalysed by cholesterol 24-hydroxylase: 115352583.
- Cerebrosterol => (24S)-Cholest-5-ene-3beta,7alpha,24-triol. Cerebrosterol + [Reduced NADPH---hemoprotein reductase] + Oxygen <=> (24S)-Cholest-5-ene-3beta,7alpha,24-triol + [Oxidized NADPH---hemoprotein reductase] + H2O (R07208, EC 1.14.14.26). Catalysed by 24-hydroxycholesterol 7alpha-hydroxylase: 115351226.
- Cholesterol => 25-Hydroxycholesterol. Cholesterol + Reduced acceptor + Oxygen <=> 25-Hydroxycholesterol + Acceptor + H2O (R07218, EC 1.14.99.38). Catalysed by cholesterol 25-hydroxylase: CH25H (115348512).
- 25-Hydroxycholesterol => Cholest-5-ene-3beta,7alpha,25-triol. 25-Hydroxycholesterol + [Reduced NADPH---hemoprotein reductase] + Oxygen <=> Cholest-5-ene-3beta,7alpha,25-triol + [Oxidized NADPH---hemoprotein reductase] + H2O (R07209, EC 1.14.14.29). Catalysed by 25/26-hydroxycholesterol 7alpha-hydroxylase: 115340578.
- Cholesterol => Cholest-5-ene-3beta,26-diol. Cholesterol + Oxygen + 2 H+ + 2 Reduced adrenal ferredoxin <=> Cholest-5-ene-3beta,26-diol + H2O + 2 Oxidized adrenal ferredoxin (R08505, EC 1.14.15.15). Catalysed by cholestanetriol 26-monooxygenase: 115342636.
- Cholest-5-ene-3beta,26-diol => 7alpha,27-Dihydroxycholesterol. Cholest-5-ene-3beta,26-diol + [Reduced NADPH---hemoprotein reductase] + Oxygen <=> 7alpha,27-Dihydroxycholesterol + [Oxidized NADPH---hemoprotein reductase] + H2O (R07372, EC 1.14.14.23, 1.14.14.29). Catalysed by cholesterol 7alpha-monooxygenase: 115340134; 25/26-hydroxycholesterol 7alpha-hydroxylase: 115340578.
- 3beta-Hydroxy-5-cholestenoate => 3beta,7alpha-Dihydroxy-5-cholestenoate. 3beta-Hydroxy-5-cholestenoate + Oxygen + NADPH + H+ <=> 3beta,7alpha-Dihydroxy-5-cholestenoate + NADP+ + H2O (R08727, EC 1.14.14.29). Catalysed by 25/26-hydroxycholesterol 7alpha-hydroxylase: 115340578.
- 3alpha,7alpha-Dihydroxy-5beta-cholestane => 3alpha,7alpha,12alpha-Trihydroxy-5beta-cholestane. 3alpha,7alpha-Dihydroxy-5beta-cholestane + [Reduced NADPH---hemoprotein reductase] + Oxygen <=> 3alpha,7alpha,12alpha-Trihydroxy-5beta-cholestane + [Oxidized NADPH---hemoprotein reductase] + H2O (R07204, EC 1.14.14.139). Catalysed by sterol 12-alpha-hydroxylase: 115338885.
- Glycine + Chenodeoxycholoyl-CoA => Glycochenodeoxycholate. Chenodeoxycholoyl-CoA + Glycine <=> Glycochenodeoxycholate + CoA (R08744, EC 2.3.1.65). Catalysed by bile acid-CoA:amino acid N-acyltransferase: 115352108.
- Taurine + Chenodeoxycholoyl-CoA => Taurochenodeoxycholate. Chenodeoxycholoyl-CoA + Taurine <=> Taurochenodeoxycholate + CoA (R08745, EC 2.3.1.65). Catalysed by bile acid-CoA:amino acid N-acyltransferase: 115352108.

[Modules complete in this genome]
- beta-Oxidation, peroxisome, tri/dihydroxycholestanoyl-CoA => choloyl/chenodeoxycholoyl-CoA (M00862)
